IMP biosynthesis via de novo pathway in Cellulomonas rhizosphaerae

Class: Purine metabolism. Proteins placed by automatic annotation (unreviewed entries).

Sub-pathway: IMP from 5-formamido-1-(5-phospho-D-ribosyl)imidazole-4-carboxamide
Step 1 of 1: IMP cyclohydrolase (EC 3.5.4.10); phosphoribosylaminoimidazolecarboxamide formyltransferase (EC 2.1.2.3). Genes: purH (D1825_00755, A0A413RRA6)
  IMP + H2O = 5-formamido-1-(5-phospho-D-ribosyl)imidazole-4-carboxamide [RHEA:18445]
  (6R)-10-formyltetrahydrofolate + 5-amino-1-(5-phospho-beta-D-ribosyl)imidazole-4-carboxamide = 5-formamido-1-(5-phospho-D-ribosyl)imidazole-4-carboxamide + (6S)-5,6,7,8-tetrahydrofolate [RHEA:22192]

Sub-pathway: N(1)-(5-phospho-D-ribosyl)glycinamide from 5-phospho-alpha-D-ribose 1-diphosphate
Step 1 of 2: amidophosphoribosyltransferase (EC 2.4.2.14). Genes: purF (D1825_16205, A0A413RHT6)
  5-phospho-beta-D-ribosylamine + L-glutamate + diphosphate = 5-phospho-alpha-D-ribose 1-diphosphate + L-glutamine + H2O [RHEA:14905]
Step 2 of 2: phosphoribosylamine--glycine ligase (EC 6.3.4.13). Genes: purD (D1825_04165, A0A413RPB4)
  5-phospho-beta-D-ribosylamine + glycine + ATP = N(1)-(5-phospho-beta-D-ribosyl)glycinamide + ADP + phosphate + H(+) [RHEA:17453]

Sub-pathway: N(2)-formyl-N(1)-(5-phospho-D-ribosyl)glycinamide from N(1)-(5-phospho-D-ribosyl)glycinamide (10-formyl THF route)
Step 1 of 1: phosphoribosylglycinamide formyltransferase 1 (EC 2.1.2.2). Genes: purN (D1825_01475, A0A413RQX2)
  N(1)-(5-phospho-beta-D-ribosyl)glycinamide + (6R)-10-formyltetrahydrofolate = N(2)-formyl-N(1)-(5-phospho-beta-D-ribosyl)glycinamide + (6S)-5,6,7,8-tetrahydrofolate + H(+) [RHEA:15053]

Sub-pathway: 5-amino-1-(5-phospho-D-ribosyl)imidazole from N(2)-formyl-N(1)-(5-phospho-D-ribosyl)glycinamide
Step 1 of 2: phosphoribosylformylglycinamidine synthase (EC 6.3.5.3). Genes: purL (D1825_16240, A0A413RHV3), purS (D1825_16375, A0A413RHZ1)
  N(2)-formyl-N(1)-(5-phospho-beta-D-ribosyl)glycinamide + L-glutamine + ATP + H2O = 2-formamido-N(1)-(5-O-phospho-beta-D-ribosyl)acetamidine + L-glutamate + ADP + phosphate + H(+) [RHEA:17129]
Step 1 of 2: phosphoribosylformylglycinamidine synthase (EC 6.3.5.3); glutaminase (EC 3.5.1.2). Genes: purQ (D1825_16370, A0A413RHW5)
  N(2)-formyl-N(1)-(5-phospho-beta-D-ribosyl)glycinamide + L-glutamine + ATP + H2O = 2-formamido-N(1)-(5-O-phospho-beta-D-ribosyl)acetamidine + L-glutamate + ADP + phosphate + H(+) [RHEA:17129]
  L-glutamine + H2O = L-glutamate + NH4(+) [RHEA:15889]
Step 2 of 2: phosphoribosylformylglycinamidine cyclo-ligase (EC 6.3.3.1). Genes: purM (D1825_16200, A0A413RHV9)
  2-formamido-N(1)-(5-O-phospho-beta-D-ribosyl)acetamidine + ATP = 5-amino-1-(5-phospho-beta-D-ribosyl)imidazole + ADP + phosphate + H(+) [RHEA:23032]

Sub-pathway: 5-amino-1-(5-phospho-D-ribosyl)imidazole-4-carboxylate from 5-amino-1-(5-phospho-D-ribosyl)imidazole (N5-CAIR route)
Step 1 of 2: 5-(carboxyamino)imidazole ribonucleotide synthase (EC 6.3.4.18). Genes: purK (D1825_14000, A0A413RJ33)
  5-amino-1-(5-phospho-beta-D-ribosyl)imidazole + hydrogencarbonate + ATP = 5-carboxyamino-1-(5-phospho-D-ribosyl)imidazole + ADP + phosphate + 2 H(+) [RHEA:19317]
Step 2 of 2: 5-(carboxyamino)imidazole ribonucleotide mutase (EC 5.4.99.18). Genes: purE (D1825_14005, A0A413RJ98)
  5-carboxyamino-1-(5-phospho-D-ribosyl)imidazole + H(+) = 5-amino-1-(5-phospho-D-ribosyl)imidazole-4-carboxylate [RHEA:13193]

Sub-pathway: 5-amino-1-(5-phospho-D-ribosyl)imidazole-4-carboxamide from 5-amino-1-(5-phospho-D-ribosyl)imidazole-4-carboxylate
Step 1 of 2: phosphoribosylaminoimidazolesuccinocarboxamide synthase (EC 6.3.2.6). Genes: purC (D1825_16390, A0A413RHW2)
  5-amino-1-(5-phospho-D-ribosyl)imidazole-4-carboxylate + L-aspartate + ATP = (2S)-2-[5-amino-1-(5-phospho-beta-D-ribosyl)imidazole-4-carboxamido]succinate + ADP + phosphate + 2 H(+) [RHEA:22628]
Step 2 of 2: adenylosuccinate lyase (EC 4.3.2.2). Genes: D1825_04795 (A0A413RPA2)
  N(6)-(1,2-dicarboxyethyl)-AMP = fumarate + AMP [RHEA:16853]
  (2S)-2-[5-amino-1-(5-phospho-beta-D-ribosyl)imidazole-4-carboxamido]succinate = 5-amino-1-(5-phospho-beta-D-ribosyl)imidazole-4-carboxamide + fumarate [RHEA:23920]

Sub-pathway: formate from 10-formyl-5,6,7,8-tetrahydrofolate
Step 1 of 1: formyltetrahydrofolate deformylase (EC 3.5.1.10). Genes: purU (D1825_04100, A0A413RPL7)
  (6R)-10-formyltetrahydrofolate + H2O = (6S)-5,6,7,8-tetrahydrofolate + formate + H(+) [RHEA:19833]
